CRISPR-Cas system in Campylobacter jejuni sub jejuni NCTC 11168 ATCC 700819

Genome GCF_000009085.1 (Campylobacterota); 2 of 46 orthologous groups present.

- Cas1, CRISPR-Cas system-associated integrase Cas1 (COG1518): Cj1522c (YP_002344899.1, 296 aa)
- Cas9, CRISPR-Cas system type-II protein Cas9 (COG3513): Cj1523c (YP_002344900.1, 984 aa)
Not found in this genome: Cas3 (COG1203), Csm5 (COG1332), Cmr4 (COG1336), Csm3 (COG1337), Cas2 (COG1343), Cas10 (COG1353), Cmr1 (COG1367), Csm2 (COG1421), Cas4 (COG1468), Csx1 (COG1517), Csm4 (COG1567), Cas6 (COG1583), Cmr6 (COG1604), Cas5 (COG1688), Cmr3 (COG1769), Cas7 (COG1857), Cas3 (COG2254), Cmr5 (COG3337), Csa3 (COG3415), Cas7 (COG3649), Csm6 (COG4006), Cas4 (COG4343), Cas6a (COG5551), Cas10d (COG5930), Cas12a (COG5931), Cas3f (COG5932), Cas5f (COG5933), Cas6e (COG5934), Cas6f (COG5935), Cas7f (COG5936), Cas8a4 (COG5937), Cas8b1 (COG5938), Cas8b2 (COG5939), Cas8b3 (COG5940), Cas8c (COG5941), Cas8e (COG5942), Cas8f (COG5943), Cas8g1 (COG5944), Csb1gr7 (COG5945), Csb5gr5 (COG5946), Csc1gr5 (COG5947), Csc2gr7 (COG5948), Cse2gr11 (COG5949), Csx10gr5 (COG5950)
